Organism: Roseobacter ponti. Proteins placed by automatic annotation (unreviewed entries).

Member: anhydro-N-acetylmuramic acid kinase (EC 2.7.1.170). Genes: anmK (G3256_07325, A0A858SRL2)
  1,6-anhydro-N-acetyl-beta-muramate + ATP + H2O = N-acetyl-D-muramate 6-phosphate + ADP + H(+) [RHEA:24952]

Pathway: 1,6-anhydro-N-acetylmuramate degradation (amino-sugar metabolism) in Roseobacter ponti.
